Metabolic network rhea_HALVD of Haloferax volcanii (strain ATCC 29605 / DSM 3757 / JCM 8879 / NBRC 14742 / NCIMB 2012 / VKM B-1768 / DS2) (Halobacterium volcanii): one group of reactions.

- hydroxymethylglutaryl-CoA synthase: acetoacetyl-CoA + acetyl-CoA + H2O <=> (3S)-3-hydroxy-3-methylglutaryl-CoA + CoA + H(+) [generic compartment 1]. Genes: hmgB
- homoserine O-acetyltransferase: acetyl-CoA + L-homoserine <=> CoA + O-acetyl-L-homoserine [generic compartment 1]. Genes: metX
- tRNA(Met) cytidine acetyltransferase: cytidine(34) in elongator tRNA(Met) + acetyl-CoA + ATP + H2O <=> N(4)-acetylcytidine(34) in elongator tRNA(Met) + ADP + CoA + phosphate [generic compartment 1]. Genes: tmcA
- citrate synthase (unknown stereospecificity): acetyl-CoA + oxaloacetate + H2O <=> citrate + CoA + H(+) [generic compartment 1]. Genes: citZ
- malate synthase: acetyl-CoA + glyoxylate + H2O <=> CoA + (S)-malate + H(+) [generic compartment 1]. Genes: aceB

Group: Transferases: acyltransferases (EC 2.3)
